# Ankrd52
Organism: Mus musculus (translated from human by orthology)
Evidence: text mining, prediction, high-throughput screens or automatic expansion of pathway diagrams; not curated as such by hand
Identifier: Q8BTI7
Protein name: Serine/threonine-protein phosphatase 6 regulatory ankyrin repeat subunit C

Text-mined or predicted regulation:
- Transcription factors without a cited paper, each regulates transcription of Ankrd52: Ctcf, E2f4, Egr1, Ets1 [PAZAR, DoRothEA confidence D]